Nutrient uptake > metal homeostasis > iron > regulation > signal transduction factor (PRI1)
Ceratophyllum demersum, MapMan bin assignment (PLAZA 5.0)

Identifier: 25.4.2.1.2
Parent bin: Nutrient uptake > metal homeostasis > iron > regulation

Genes assigned to this bin (8):
- CDE04G1465
- CDE05G1103
- CDE01G0163
- CDE12G0594
- CDE04G0990
- CDE04G1631
- CDE02G0699
- CDE08G0061
